Organism: Rattus norvegicus (translated from human by orthology)

Regulation collected from pathway and interaction resources:
1. Gsk3b activates [this gene product] [REACH, SIGNOR, Sparser; PMID 28522250, 29642012, 32599005]
2. Csnk2a1 (Casein kinase II subunit alpha) activates [this gene product] [PhosphoSite, SIGNOR, iPTMnet; PMID 26917740]
3. Csnk2a2 activates [this gene product] [SIGNOR; PMID 26917740]
4. Csnk2b (Casein kinase II subunit beta) activates [this gene product] [SIGNOR; PMID 26917740]
5. Jak2 (Tyrosine-protein kinase JAK2) activates [this gene product] [SIGNOR; PMID 32599005]
6. Signalling regulators without a cited paper, each inhibits [this gene product]: Mapk1, Mapk3, Src [Wang]
7. A0A0G2JSI8 regulates transcription of [this gene product] [HTRIdb; PMID 20610535]
8. Phosphorylation at Ser226 by Gsk3b [REACH, SIGNOR, Sparser; PMID 28522250, 29642012, 32599005]
9. Phosphorylation at Ser228 by Csnk2a2 [SIGNOR; PMID 26917740]; Csnk2a1 [PhosphoSite, SIGNOR; PMID 26917740]; Csnk2b [SIGNOR; PMID 26917740]
10. Phosphorylation at Ser230 by Csnk2a2 [SIGNOR; PMID 26917740]; Csnk2a1 [PhosphoSite, SIGNOR; PMID 26917740]; Csnk2b [SIGNOR; PMID 26917740]

Target: Fgf14
Identifier: Q8R5L7
Protein name: Fibroblast growth factor 14